Glyoxylate and dicarboxylate metabolism in Gloeocapsa sp. PCC 7428
Subsystem of Path2Models BMID000000142533, a genome-scale metabolic model of Gloeocapsa sp. PCC 7428. It holds 20 reactions and 27 genes.
The model assigns no subsystems; reactions are grouped by the KEGG pathway of their KEGG reaction, so a group may be only a fragment of its pathway. Arrows are two-way because the pipeline did not curate directions.

- H2O + cis-aconitate(3-) <-> isocitrate(3-) in the intracellular. isocitrate hydro-lyase (cis-aconitate-forming) (EC 4.2.1.3), encoded by Glo7428_0079.
- H2O + cis-aconitate(3-) <-> citrate in the intracellular. citrate hydro-lyase (cis-aconitate-forming) (EC 4.2.1.3, 4.2.1.4), encoded by Glo7428_0079.
- H2O + acetyl-CoA(4-) + oxaloacetate <-> H(+) + CoA + citrate in the intracellular. acetyl-CoA:oxaloacetate C-acetyltransferase (thioester-hydrolysing) (EC 2.3.3.1, 2.3.3.3, 4.1.3.7), encoded by Glo7428_1192.
- H(+) + L-glutamine zwitterion + ADP + phosphate <-> NH4(+) + ATP + L-glutamate in the intracellular. L-Glutamate:ammonia ligase (ADP-forming) (EC 6.3.1.2), encoded by Glo7428_2478 or Glo7428_3065 or Glo7428_0900 or Glo7428_3291.
- 2-oxoglutarate + glycine <-> glyoxylate + L-glutamate in the intracellular. Glycine:2-oxoglutarate aminotransferase (EC 2.6.1.4, 2.6.1.44), encoded by Glo7428_2039.
- L-serine + glyoxylate <-> glycine + 3-hydroxypyruvate in the intracellular. L-Serine:glyoxylate aminotransferase (EC 2.6.1.45), encoded by Glo7428_2039 or Glo7428_2937.
- (6R)-5,10-methylenetetrahydrofolate + H2O + glycine <-> L-serine + (6S)-5,6,7,8-tetrahydrofolate in the intracellular. 5,10-Methylenetetrahydrofolate:glycine hydroxymethyltransferase (EC 2.1.2.1), encoded by Glo7428_2937 or Glo7428_3658.
- H2O + 10-formyltetrahydrofolate(2-) <-> H(+) + formate + (6S)-5,6,7,8-tetrahydrofolate in the intracellular. 10-Formyltetrahydrofolate amidohydrolase (EC 3.5.1.10), encoded by Glo7428_4417.
- formamide + H2O <-> NH4(+) + formate in the intracellular. Formamide amidohydrolase (EC 3.5.1.49), encoded by Glo7428_0509 or Glo7428_3614.
- glycine + (6S)-5,6,7,8-tetrahydrofolate + NAD(+) <-> NADH(2-) + CO(2) + NH4(+) + (6R)-5,10-methylenetetrahydrofolate in the intracellular. glycine synthase (EC 1.4.4.2, 1.8.1.4, 2.1.2.10), encoded by Glo7428_3657 or Glo7428_3658.
- H(+) + NADH(2-) + oxaloacetate <-> NAD(+) + (S)-malate in the intracellular. (S)-malate:NAD+ oxidoreductase (EC 1.1.1.299, 1.1.1.37, 1.1.1.38), encoded by Glo7428_0432.
- H(+) + NADH(2-) + glyoxylate <-> glycolate + NAD(+) in the intracellular. Glycolate:NAD+ oxidoreductase (EC 1.1.1.26, 1.1.1.29, 1.1.1.79), encoded by Glo7428_4287 or Glo7428_4289.
- hydrogen peroxide + glyoxylate <-> glycolate + dioxygen in the intracellular. Glycolate:oxygen 2-oxidoreductase (EC 1.1.3.-, 1.1.3.15), encoded by Glo7428_4287 or Glo7428_4289.
- H2O + 2-phosphonatoglycolate(3-) <-> glycolate + phosphate in the intracellular. 2-Phosphoglycolate phosphohydrolase (EC 3.1.3.18), encoded by Glo7428_1108 or Glo7428_2063.
- H(+) + NADPH + glyoxylate <-> glycolate + NADP(+) in the intracellular. glycolate:NADP+ oxidoreductase (EC 1.1.1.26, 1.1.1.79), encoded by Glo7428_4287 or Glo7428_4289.
- AH2 + glyoxylate <-> glycolate + an oxidized electron acceptor in the intracellular. glycolate:acceptor 2-oxidoreductase (EC 1.1.99.14), encoded by Glo7428_4287 or Glo7428_4289.
- 2 H(+) + 3-phospho-D-glycerate + 2-phosphonatoglycolate(3-) <-> D-ribulose 1,5-bisphosphate(4-) + dioxygen in the intracellular. D-Ribulose 1,5-bisphosphate oxygenase (EC 4.1.1.-, 4.1.1.39), encoded by Glo7428_1042 or Glo7428_1044 or Glo7428_0080 or Glo7428_0443.
- 2 H2O + dioxygen <-> 2 hydrogen peroxide in the intracellular. hydrogen-peroxide:hydrogen-peroxide oxidoreductase (EC 1.11.1.21, 1.11.1.6), encoded by Glo7428_1479 or Glo7428_4590.
- pyruvate + glyoxylate <-> 4-hydroxy-2-oxoglutarate(2-) in the intracellular. 4-hydroxy-2-oxoglutarate glyoxylate-lyase (pyruvate-forming) (EC 4.1.1.3, 4.1.2.14, 4.1.3.16), encoded by Glo7428_2184.
- H(+) + 3-phospho-D-glycerate + ADP <-> D-glycerate + ATP in the intracellular. ATP:(R)-glycerate 3-phosphotransferase (EC 2.7.1.31), encoded by Glo7428_2320 or Glo7428_2519.